A KEGG organism pathway
Organism: Bradysia coprophila (Eukaryotes > Animals > Insects > Diptera)
The steps and any description are KEGG's general ones. This genome's genes are matched to them by orthology.

## Reaction sequence 1
Step 1: Acetyl-[acyl-carrier protein] + Malonyl-[acyl-carrier protein] => Acetoacetyl-[acp]. Acetyl-[acyl-carrier protein] + Malonyl-[acyl-carrier protein] <=> Acetoacetyl-[acp] + CO2 + Acyl-carrier protein (R04355, EC 2.3.1.179, 2.3.1.85). Catalysed by fatty acid synthase, animal type: 119066110, 119067832, 119071053, 119077605, 119077681, 119078059, 119078233, FASN1 (119078601), 119082139; 3-oxoacyl-[acyl-carrier-protein] synthase II: 119076474.
Step 2: Acetoacetyl-[acp] <=> (3R)-3-Hydroxybutanoyl-[acyl-carrier protein]. (3R)-3-Hydroxybutanoyl-[acyl-carrier protein] + NADP+ <=> Acetoacetyl-[acp] + NADPH + H+ (R04533, EC 2.3.1.85). Catalysed by fatty acid synthase, animal type: 119066110, 119067832, 119071053, 119077605, 119077681, 119078059, 119078233, FASN1, 119082139.
Step 3: (3R)-3-Hydroxybutanoyl-[acyl-carrier protein] <=> But-2-enoyl-[acyl-carrier protein]. (3R)-3-Hydroxybutanoyl-[acyl-carrier protein] <=> But-2-enoyl-[acyl-carrier protein] + H2O (R04428, EC 2.3.1.85). Catalysed by fatty acid synthase, animal type: 119066110, 119067832, 119071053, 119077605, 119077681, 119078059, 119078233, FASN1, 119082139.
Step 4: But-2-enoyl-[acyl-carrier protein] <=> Butyryl-[acp]. Butyryl-[acp] + NADP+ <=> But-2-enoyl-[acyl-carrier protein] + NADPH + H+ (R04430, EC 2.3.1.85, 1.3.1.-). Catalysed by fatty acid synthase, animal type: 119066110, 119067832, 119071053, 119077605, 119077681, 119078059, 119078233, FASN1, 119082139; mitochondrial enoyl-[acyl-carrier protein] reductase / trans-2-enoyl-CoA reductase: 119070722.
Step 5: Butyryl-[acp] + Malonyl-[acyl-carrier protein] => 3-Oxohexanoyl-[acp]. Butyryl-[acp] + Malonyl-[acyl-carrier protein] <=> 3-Oxohexanoyl-[acp] + CO2 + Acyl-carrier protein (R04952, EC 2.3.1.179, 2.3.1.85). Catalysed by fatty acid synthase, animal type: 119066110, 119067832, 119071053, 119077605, 119077681, 119078059, 119078233, FASN1, 119082139; 3-oxoacyl-[acyl-carrier-protein] synthase II: 119076474.
Step 6: 3-Oxohexanoyl-[acp] <=> (3R)-3-Hydroxyhexanoyl-[acyl-carrier protein]. (3R)-3-Hydroxyhexanoyl-[acyl-carrier protein] + NADP+ <=> 3-Oxohexanoyl-[acp] + NADPH + H+ (R04953, EC 2.3.1.85). Catalysed by fatty acid synthase, animal type: 119066110, 119067832, 119071053, 119077605, 119077681, 119078059, 119078233, FASN1, 119082139.
Step 7: (3R)-3-Hydroxyhexanoyl-[acyl-carrier protein] <=> trans-Hex-2-enoyl-[acp]. (3R)-3-Hydroxyhexanoyl-[acyl-carrier protein] <=> trans-Hex-2-enoyl-[acp] + H2O (R04954, EC 2.3.1.85). Catalysed by fatty acid synthase, animal type: 119066110, 119067832, 119071053, 119077605, 119077681, 119078059, 119078233, FASN1, 119082139.
Step 8: trans-Hex-2-enoyl-[acp] <=> Hexanoyl-[acp]. Hexanoyl-[acp] + NADP+ <=> trans-Hex-2-enoyl-[acp] + NADPH + H+ (R04956, EC 2.3.1.85, 1.3.1.-). Catalysed by fatty acid synthase, animal type: 119066110, 119067832, 119071053, 119077605, 119077681, 119078059, 119078233, FASN1, 119082139; mitochondrial enoyl-[acyl-carrier protein] reductase / trans-2-enoyl-CoA reductase: 119070722.
Step 9: Hexanoyl-[acp] + Malonyl-[acyl-carrier protein] => 3-Oxooctanoyl-[acp]. Hexanoyl-[acp] + Malonyl-[acyl-carrier protein] <=> 3-Oxooctanoyl-[acp] + CO2 + Acyl-carrier protein (R04957, EC 2.3.1.179, 2.3.1.85). Catalysed by fatty acid synthase, animal type: 119066110, 119067832, 119071053, 119077605, 119077681, 119078059, 119078233, FASN1, 119082139; 3-oxoacyl-[acyl-carrier-protein] synthase II: 119076474.
Step 10: 3-Oxooctanoyl-[acp] <=> (3R)-3-Hydroxyoctanoyl-[acyl-carrier protein]. (3R)-3-Hydroxyoctanoyl-[acyl-carrier protein] + NADP+ <=> 3-Oxooctanoyl-[acp] + NADPH + H+ (R04536, EC 2.3.1.85). Catalysed by fatty acid synthase, animal type: 119066110, 119067832, 119071053, 119077605, 119077681, 119078059, 119078233, FASN1, 119082139.
Step 11: (3R)-3-Hydroxyoctanoyl-[acyl-carrier protein] <=> trans-Oct-2-enoyl-[acp]. (3R)-3-Hydroxyoctanoyl-[acyl-carrier protein] <=> trans-Oct-2-enoyl-[acp] + H2O (R04537, EC 2.3.1.85). Catalysed by fatty acid synthase, animal type: 119066110, 119067832, 119071053, 119077605, 119077681, 119078059, 119078233, FASN1, 119082139.
Step 12: trans-Oct-2-enoyl-[acp] <=> Octanoyl-[acp]. Octanoyl-[acp] + NADP+ <=> trans-Oct-2-enoyl-[acp] + NADPH + H+ (R04959, EC 2.3.1.85, 1.3.1.-). Catalysed by fatty acid synthase, animal type: 119066110, 119067832, 119071053, 119077605, 119077681, 119078059, 119078233, FASN1, 119082139; mitochondrial enoyl-[acyl-carrier protein] reductase / trans-2-enoyl-CoA reductase: 119070722.
Step 13: Octanoyl-[acp] + Malonyl-[acyl-carrier protein] => 3-Oxodecanoyl-[acp]. Octanoyl-[acp] + Malonyl-[acyl-carrier protein] <=> 3-Oxodecanoyl-[acp] + CO2 + Acyl-carrier protein (R04960, EC 2.3.1.179, 2.3.1.85). Catalysed by fatty acid synthase, animal type: 119066110, 119067832, 119071053, 119077605, 119077681, 119078059, 119078233, FASN1, 119082139; 3-oxoacyl-[acyl-carrier-protein] synthase II: 119076474.
Step 14: 3-Oxodecanoyl-[acp] <=> (3R)-3-Hydroxydecanoyl-[acyl-carrier protein]. (3R)-3-Hydroxydecanoyl-[acyl-carrier protein] + NADP+ <=> 3-Oxodecanoyl-[acp] + NADPH (R04534, EC 2.3.1.85). Catalysed by fatty acid synthase, animal type: 119066110, 119067832, 119071053, 119077605, 119077681, 119078059, 119078233, FASN1, 119082139.
Step 15: (3R)-3-Hydroxydecanoyl-[acyl-carrier protein] <=> trans-Dec-2-enoyl-[acp]. (3R)-3-Hydroxydecanoyl-[acyl-carrier protein] <=> trans-Dec-2-enoyl-[acp] + H2O (R04535, EC 2.3.1.85). Catalysed by fatty acid synthase, animal type: 119066110, 119067832, 119071053, 119077605, 119077681, 119078059, 119078233, FASN1, 119082139.
Step 16: trans-Dec-2-enoyl-[acp] <=> Decanoyl-[acp]. Decanoyl-[acp] + NADP+ <=> trans-Dec-2-enoyl-[acp] + NADPH + H+ (R04962, EC 2.3.1.85, 1.3.1.-). Catalysed by fatty acid synthase, animal type: 119066110, 119067832, 119071053, 119077605, 119077681, 119078059, 119078233, FASN1, 119082139; mitochondrial enoyl-[acyl-carrier protein] reductase / trans-2-enoyl-CoA reductase: 119070722.
Step 17: Decanoyl-[acp] + Malonyl-[acyl-carrier protein] => 3-Oxododecanoyl-[acp]. Decanoyl-[acp] + Malonyl-[acyl-carrier protein] <=> 3-Oxododecanoyl-[acp] + CO2 + Acyl-carrier protein (R04963, EC 2.3.1.179, 2.3.1.85). Catalysed by fatty acid synthase, animal type: 119066110, 119067832, 119071053, 119077605, 119077681, 119078059, 119078233, FASN1, 119082139; 3-oxoacyl-[acyl-carrier-protein] synthase II: 119076474.
Step 18: 3-Oxododecanoyl-[acp] <=> (3R)-3-Hydroxydodecanoyl-[acyl-carrier protein]. (3R)-3-Hydroxydodecanoyl-[acyl-carrier protein] + NADP+ <=> 3-Oxododecanoyl-[acp] + NADPH + H+ (R04964, EC 2.3.1.85). Catalysed by fatty acid synthase, animal type: 119066110, 119067832, 119071053, 119077605, 119077681, 119078059, 119078233, FASN1, 119082139.
Step 19: (3R)-3-Hydroxydodecanoyl-[acyl-carrier protein] <=> trans-Dodec-2-enoyl-[acp]. (3R)-3-Hydroxydodecanoyl-[acyl-carrier protein] <=> trans-Dodec-2-enoyl-[acp] + H2O (R04965, EC 2.3.1.85). Catalysed by fatty acid synthase, animal type: 119066110, 119067832, 119071053, 119077605, 119077681, 119078059, 119078233, FASN1, 119082139.
Step 20: trans-Dodec-2-enoyl-[acp] <=> Dodecanoyl-[acyl-carrier protein]. Dodecanoyl-[acyl-carrier protein] + NADP+ <=> trans-Dodec-2-enoyl-[acp] + NADPH + H+ (R04725, EC 2.3.1.85, 1.3.1.-). Catalysed by fatty acid synthase, animal type: 119066110, 119067832, 119071053, 119077605, 119077681, 119078059, 119078233, FASN1, 119082139; mitochondrial enoyl-[acyl-carrier protein] reductase / trans-2-enoyl-CoA reductase: 119070722.
Step 21: Dodecanoyl-[acyl-carrier protein] + Malonyl-[acyl-carrier protein] => 3-Oxotetradecanoyl-[acp]. Dodecanoyl-[acyl-carrier protein] + Malonyl-[acyl-carrier protein] <=> 3-Oxotetradecanoyl-[acp] + CO2 + Acyl-carrier protein (R04726, EC 2.3.1.179, 2.3.1.85). Catalysed by fatty acid synthase, animal type: 119066110, 119067832, 119071053, 119077605, 119077681, 119078059, 119078233, FASN1, 119082139; 3-oxoacyl-[acyl-carrier-protein] synthase II: 119076474.
Step 22: 3-Oxotetradecanoyl-[acp] <=> (3R)-3-Hydroxytetradecanoyl-[acyl-carrier protein]. (3R)-3-Hydroxytetradecanoyl-[acyl-carrier protein] + NADP+ <=> 3-Oxotetradecanoyl-[acp] + NADPH + H+ (R04566, EC 2.3.1.85). Catalysed by fatty acid synthase, animal type: 119066110, 119067832, 119071053, 119077605, 119077681, 119078059, 119078233, FASN1, 119082139.
Step 23: (3R)-3-Hydroxytetradecanoyl-[acyl-carrier protein] <=> trans-Tetradec-2-enoyl-[acp]. (3R)-3-Hydroxytetradecanoyl-[acyl-carrier protein] <=> trans-Tetradec-2-enoyl-[acp] + H2O (R04568, EC 2.3.1.85). Catalysed by fatty acid synthase, animal type: 119066110, 119067832, 119071053, 119077605, 119077681, 119078059, 119078233, FASN1, 119082139.
Step 24: trans-Tetradec-2-enoyl-[acp] <=> Tetradecanoyl-[acp]. Tetradecanoyl-[acp] + NADP+ <=> trans-Tetradec-2-enoyl-[acp] + NADPH + H+ (R04967, EC 2.3.1.85, 1.3.1.-). Catalysed by fatty acid synthase, animal type: 119066110, 119067832, 119071053, 119077605, 119077681, 119078059, 119078233, FASN1, 119082139; mitochondrial enoyl-[acyl-carrier protein] reductase / trans-2-enoyl-CoA reductase: 119070722.
Step 25: Tetradecanoyl-[acp] + Malonyl-[acyl-carrier protein] => 3-Oxohexadecanoyl-[acp]. Tetradecanoyl-[acp] + Malonyl-[acyl-carrier protein] <=> 3-Oxohexadecanoyl-[acp] + CO2 + Acyl-carrier protein (R04968, EC 2.3.1.179, 2.3.1.85). Catalysed by fatty acid synthase, animal type: 119066110, 119067832, 119071053, 119077605, 119077681, 119078059, 119078233, FASN1, 119082139; 3-oxoacyl-[acyl-carrier-protein] synthase II: 119076474.
Step 26: 3-Oxohexadecanoyl-[acp] <=> (3R)-3-Hydroxypalmitoyl-[acyl-carrier protein]. (3R)-3-Hydroxypalmitoyl-[acyl-carrier protein] + NADP+ <=> 3-Oxohexadecanoyl-[acp] + NADPH + H+ (R04543, EC 2.3.1.85). Catalysed by fatty acid synthase, animal type: 119066110, 119067832, 119071053, 119077605, 119077681, 119078059, 119078233, FASN1, 119082139.
Step 27: (3R)-3-Hydroxypalmitoyl-[acyl-carrier protein] <=> trans-Hexadec-2-enoyl-[acp]. (3R)-3-Hydroxypalmitoyl-[acyl-carrier protein] <=> trans-Hexadec-2-enoyl-[acp] + H2O (R04544, EC 2.3.1.85). Catalysed by fatty acid synthase, animal type: 119066110, 119067832, 119071053, 119077605, 119077681, 119078059, 119078233, FASN1, 119082139.
Step 28: trans-Hexadec-2-enoyl-[acp] <=> Hexadecanoyl-[acp]. Hexadecanoyl-[acp] + NADP+ <=> trans-Hexadec-2-enoyl-[acp] + NADPH + H+ (R04970, EC 2.3.1.85, 1.3.1.-). Catalysed by fatty acid synthase, animal type: 119066110, 119067832, 119071053, 119077605, 119077681, 119078059, 119078233, FASN1, 119082139; mitochondrial enoyl-[acyl-carrier protein] reductase / trans-2-enoyl-CoA reductase: 119070722.

## Reaction sequence 2
Step 1: Acetyl-CoA <=> Malonyl-CoA. ATP + Acetyl-CoA + HCO3- <=> ADP + Orthophosphate + Malonyl-CoA (R00742, EC 6.4.1.2). Catalysed by acetyl-CoA carboxylase / biotin carboxylase 1: ACC (119073373).
Step 2: Malonyl-CoA => Malonyl-[acyl-carrier protein]. Malonyl-CoA + Acyl-carrier protein <=> CoA + Malonyl-[acyl-carrier protein] (R01626, EC 2.3.1.39, 2.3.1.85). Catalysed by [acyl-carrier-protein] S-malonyltransferase: beg (119076601); fatty acid synthase, animal type: 119066110, 119067832, 119071053, 119077605, 119077681, 119078059, 119078233, FASN1, 119082139.
Step 3: From the substrate of step 1: Acetyl-CoA => Acetyl-[acyl-carrier protein]. Acetyl-CoA + Acyl-carrier protein <=> CoA + Acetyl-[acyl-carrier protein] (R01624, EC 2.3.1.85). Catalysed by fatty acid synthase, animal type: 119066110, 119067832, 119071053, 119077605, 119077681, 119078059, 119078233, FASN1, 119082139.
Step 4: Acetyl-[acyl-carrier protein] + Malonyl-[acyl-carrier protein] => Acetoacetyl-[acp]. Reaction R04355 (119066110, 119067832, 119071053, 119077605, 119077681, 119078059, 119078233, FASN1, 119082139, 119076474), as in step 1 of reaction sequence 1.

## Further reactions
- Hexadecanoic acid => Palmitoyl-CoA. ATP + Hexadecanoic acid + CoA <=> AMP + Palmitoyl-CoA + Diphosphate (R01280, EC 6.2.1.3). Catalysed by long-chain-fatty-acid---CoA ligase: 119066876, Acsl (119071703); long-chain-fatty-acid---CoA ligase: bgm (119072569).
- Acyl-[acyl-carrier protein] + Malonyl-[acyl-carrier protein] => 3-Oxoacyl-[acyl-carrier protein]. Acyl-[acyl-carrier protein] + Malonyl-[acyl-carrier protein] <=> 3-Oxoacyl-[acyl-carrier protein] + CO2 + Acyl-carrier protein (R02768, EC 2.3.1.179). Catalysed by 3-oxoacyl-[acyl-carrier-protein] synthase II: 119076474.
- trans-2,3-Dehydroacyl-[acyl-carrier protein] <=> Acyl-[acyl-carrier protein]. Acyl-[acyl-carrier protein] + NADP+ <=> trans-2,3-Dehydroacyl-[acyl-carrier protein] + NADPH + H+ (R01404, EC 1.3.1.-). Catalysed by fatty acid synthase, animal type: 119066110, 119067832, 119071053, 119077605, 119077681, 119078059, 119078233, FASN1, 119082139; mitochondrial enoyl-[acyl-carrier protein] reductase / trans-2-enoyl-CoA reductase: 119070722.
- Hexadecanoyl-[acp] + Malonyl-[acyl-carrier protein] => 3-Oxostearoyl-[acp]. Hexadecanoyl-[acp] + Malonyl-[acyl-carrier protein] <=> 3-Oxostearoyl-[acp] + Acyl-carrier protein + CO2 (R07762, EC 2.3.1.179). Catalysed by 3-oxoacyl-[acyl-carrier-protein] synthase II: 119076474.
- Tetradecanoyl-[acp] => Tetradecanoic acid. Tetradecanoyl-[acp] + H2O <=> Acyl-carrier protein + Tetradecanoic acid (R08159, EC 3.1.2.14). Catalysed by fatty acid synthase, animal type: 119066110, 119067832, 119071053, 119077605, 119077681, 119078059, 119078233, FASN1, 119082139.
- Hexadecanoyl-[acp] => Hexadecanoic acid. Hexadecanoyl-[acp] + H2O <=> Acyl-carrier protein + Hexadecanoic acid (R01706, EC 2.3.1.85). Catalysed by fatty acid synthase, animal type: 119066110, 119067832, 119071053, 119077605, 119077681, 119078059, 119078233, FASN1, 119082139.
- Malonyl-CoA + Acetyl-CoA => Long-chain fatty acid. Acetyl-CoA + n Malonyl-CoA + 2n NADPH + 2n H+ <=> Long-chain fatty acid + n CO2 + 2n NADP+ + (n+1) CoA + n H2O (R05188, EC 2.3.1.85). Catalysed by fatty acid synthase, animal type: 119066110, 119067832, 119071053, 119077605, 119077681, 119078059, 119078233, FASN1, 119082139.
- Long-chain fatty acid => Long-chain acyl-CoA. ATP + Long-chain fatty acid + CoA <=> AMP + Diphosphate + Long-chain acyl-CoA (R00390, EC 6.2.1.3). Catalysed by long-chain-fatty-acid---CoA ligase: 119066876, Acsl; long-chain-fatty-acid---CoA ligase: bgm.
- Malonate => Malonyl-CoA. ATP + Malonate + CoA <=> AMP + Diphosphate + Malonyl-CoA (R12300, EC 6.2.1.76, 6.2.1.-). Catalysed by malonyl-CoA/methylmalonyl-CoA synthetase: Acsf3 (119078953).

## Other genes on the map
- 119081357: estradiol 17-beta-dehydrogenase 8-like [K13370; EC 1.1.1.62, 1.1.1.239]

Name of this pathway: Fatty acid biosynthesis - Bradysia coprophila
KEGG pathway bcoo00061
Class: Metabolism > Lipid metabolism

## Modules complete in this genome
- beta-Oxidation, acyl-CoA synthesis (M00086)
- Fatty acid biosynthesis, initiation (M00082)
- Fatty acid biosynthesis, elongation (M00083)
